Pathway: D-Amino acid metabolism - Candidatus Sulfurimonas marisnigri
KEGG pathway smas00470
Organism: Candidatus Sulfurimonas marisnigri (Prokaryotes > Bacteria > Campylobacterota > Sulfurimonas)
Genes are placed on KEGG's reference pathway by orthology. The organism may not use every step.
Class: Metabolism > Metabolism of other amino acids

## Reactions
- L-Alanine <=> D-Alanine (R00401, EC 5.1.1.1). Catalysed by alanine racemase: HUE87_01675.
- D-Alanine => D-Alanyl-D-alanine. ATP + 2 D-Alanine <=> ADP + Orthophosphate + D-Alanyl-D-alanine (R01150, EC 6.3.2.4). Catalysed by D-alanine-D-alanine ligase: HUE87_05800, HUE87_07320.
- D-Glutamine => D-Glutamate. D-Glutamine + H2O <=> D-Glutamate + Ammonia (R01579, EC 3.5.1.2). Catalysed by glutaminase: HUE87_04320; phosphoribosylformylglycinamidine synthase subunit PurQ / glutaminase: purQ (HUE87_02285).
- D-Glutamate => UDP-N-acetylmuramoyl-L-alanyl-D-glutamate. ATP + UDP-N-acetylmuramoyl-L-alanine + D-Glutamate <=> ADP + Orthophosphate + UDP-N-acetylmuramoyl-L-alanyl-D-glutamate (R02783, EC 6.3.2.9). Catalysed by UDP-N-acetylmuramoylalanine--D-glutamate ligase: HUE87_10025.
- N-Acetyl-D-glutamate <=> N-Acetyl-L-glutamate (R13097, EC 5.1.1.25). Catalysed by L-Ala-D/L-Glu epimerase / N-acetyl-D-glutamate racemase: HUE87_10625.
- L-Glutamate <=> D-Glutamate (R00260, EC 5.1.1.3). Catalysed by glutamate racemase: HUE87_09775.
- LL-2,6-Diaminoheptanedioate <=> meso-2,6-Diaminoheptanedioate (R02735, EC 5.1.1.7). Catalysed by diaminopimelate epimerase: HUE87_12245.
- meso-2,6-Diaminoheptanedioate => L-Lysine. meso-2,6-Diaminoheptanedioate <=> L-Lysine + CO2 (R00451, EC 4.1.1.20). Catalysed by diaminopimelate decarboxylase: lysA (HUE87_02185).
